# Novobiocin biosynthesis - Maridesulfovibrio salexigens
KEGG pathway dsa00401
Organism: Maridesulfovibrio salexigens (Prokaryotes > Bacteria > Thermodesulfobacteriota > Maridesulfovibrio)
Projected from a reference pathway through KEGG orthologs, so not all of it need apply to this organism.
Class: Metabolism > Biosynthesis of other secondary metabolites

Reactions:
* L-Tyrosine <=> 3-(4-Hydroxyphenyl)pyruvate. L-Tyrosine + 2-Oxoglutarate <=> 3-(4-Hydroxyphenyl)pyruvate + L-Glutamate (R00734, EC 2.6.1.1, 2.6.1.9). Catalysed by aspartate aminotransferase: Desal_3772; histidinol-phosphate aminotransferase: Desal_0178, Desal_2940; aspartate aminotransferase: Desal_3407.
* Prephenate => 3-(4-Hydroxyphenyl)pyruvate. Prephenate + NAD+ <=> 3-(4-Hydroxyphenyl)pyruvate + CO2 + NADH + H+ (R01728, EC 1.3.1.12). Catalysed by prephenate dehydrogenase: Desal_3061.
